One subsystem of Gut microbiome atlas model msp_1087, a genome-scale metabolic model of unclassified Mailhella (metagenomic species pangenome msp_1087): 18 reactions.
The model file names no subsystems; reactions are grouped by the subsystem or pathway that their identifiers have in BiGG, VMH, KEGG or MetaCyc, so a group may be only a fragment of its pathway.

reaction | equation | compartment | EC | gene rule | PMID
L-Tyrosine:tRNA(Tyr) ligase (AMP-forming) | ATP + H+ + L-Tyrosine + tRNA(Tyr) → PPi + AMP + L-Tyrosyl-tRNA(Tyr) | cytosol | 6.1.1.1 | - | -
L-Alanine:tRNA(Ala) ligase (AMP-forming) | ATP + L-Alanine + H+ + tRNA(Ala) → PPi + AMP + L-Alanyl-tRNA | cytosol | 6.1.1.7 | - | -
L-Arginine:tRNA(Arg) ligase (AMP-forming) | ATP + L-Arginine + H+ + tRNA(Arg) → PPi + AMP + L-Arginyl-tRNA | cytosol | 6.1.1.19 | - | -
L-Asparagine:tRNA(Asn) ligase (AMP-forming) | ATP + H+ + L-Asparagine + tRNA(Asn) → PPi + AMP + Asn-tRNA(Asn) | cytosol | 6.1.1.22 | - | -
L-Cysteine:tRNA(Cys) ligase (AMP-forming) | ATP + H+ + L-Cysteine + tRNA(Cys) → PPi + AMP + L-Cysteinyl-tRNA(Cys) | cytosol | 6.1.1.16 | - | -
L-Glutamine:tRNA(Gln) ligase (AMP-forming) | ATP + L-Glutamine + H+ + tRNA(Gln) → PPi + AMP + Gln-tRNA(Gln) | cytosol | 6.1.1.18 | - | -
Glycine:tRNA(Gly) ligase (AMP-forming) | ATP + Glycine + H+ + tRNA(Gly) → PPi + AMP + Glycyl-tRNA(Gly) | cytosol | 6.1.1.14 | - | -
L-Histidine:tRNA(His) ligase (AMP-forming) | ATP + H+ + L-Histidine + tRNA(His) → PPi + AMP + L-Histidyl-tRNA(His) | cytosol | 6.1.1.21 | - | -
L-Isoleucine:tRNA(Ile) ligase (AMP-forming) | ATP + H+ + L-Isoleucine + tRNA(Ile) → PPi + AMP + L-Isoleucyl-tRNA(Ile) | cytosol | 6.1.1.5 | - | -
L-Leucine:tRNA(Leu) ligase (AMP-forming) | ATP + H+ + L-Leucine + tRNA(Leu) → PPi + AMP + L-Leucyl-tRNA | cytosol | 6.1.1.4 | - | -
L-Methionine:tRNAMet ligase (AMP-forming) | ATP + L-Methionine + H+ + tRNA(Met) → PPi + AMP + L-Methionyl-tRNA | cytosol | 6.1.1.10 | - | -
L-Phenylalanine:tRNA(Ala) ligase (AMP-forming) | ATP + L-Phenylalanine + H+ + tRNA(Phe) → PPi + AMP + L-Phenylalanyl-tRNA(Phe) | cytosol | 6.1.1.20 | - | -
L-Proline:tRNA(Pro) ligase (AMP-forming) | ATP + H+ + L-Proline + tRNA(Pro) → PPi + AMP + L-Prolyl-tRNA(Pro) | cytosol | 6.1.1.15 | - | -
L-Serine:tRNA(Ser) ligase (AMP-forming) | ATP + L-Serine + tRNA(Ser) → PPi + AMP + L-Seryl-tRNA(Ser) | cytosol | 6.1.1.11 | - | -
L-Threonine:tRNA(Thr) ligase (AMP-forming) | ATP + L-Threonine + tRNA(Thr) → PPi + AMP + L-Threonyl-tRNA(Thr) | cytosol | 6.1.1.3 | - | -
L-Tryptophan -tRNA(Trp) ligase (AMP-forming) | ATP + L-Tryptophan + H+ + tRNA(Trp) → PPi + AMP + L-Tryptophanyl-tRNA(Trp) | cytosol | 6.1.1.2 | - | -
L-Valine:tRNAVal ligase (AMP-forming) | ATP + H+ + L-Valine + tRNA(Val) → PPi + AMP + L-Valyl-tRNA(Val) | cytosol | 6.1.1.9 | - | -
L-Aspartate:tRNA(Asp) ligase (AMP-forming) | ATP + L-Aspartate + H+ + tRNA(Asp) → PPi + AMP + L-Aspartyl-tRNA(Asp) | cytosol | 6.1.1.12, 6.1.1.23 | - | -

Subsystem: Aminoacyl-tRNA biosynthesis